# Polycomb repressive complex - Cyanidioschyzon merolae
KEGG pathway cme03083
Organism: Cyanidioschyzon merolae (Eukaryotes > Plants > Red algae > Bangiophyceae)
Derived from the reference map by orthology, which does not show that the pathway is active here.
Class: Genetic Information Processing > Chromosome

Genes
- CYME_CMC158C: unknown WD-repeat protein WDS [K14963]
- CYME_CMD152C: probable ubiquitin-conjugating enzyme E2 [K06689; EC 2.3.2.23]
- CYME_CMJ129C: histone deacetylase [K06067; EC 3.5.1.98]
- CYME_CMK173C: hypothetical protein [K11462]
- CYME_CML181C: hypothetical protein [K04683]
- CYME_CML315C: similar to transcription factor DP-1 [K04683]
- CYME_CMM005C: probable protein kinase CK2 regulatory subunit CK2B1 [K03115]
- CYME_CMP118C: E3 ubiquitin ligase SCF complex SKP1 subunit [K03094]
- CYME_CMR057C: ubiquitin-specific protease [K11844; EC 3.4.19.12]
- CYME_CMR384C: ubiquitin-specific protease [K11838; EC 3.4.19.12]
- CYME_CMR460C: similar to transparent testa glabra 1 [K11805]
- CYME_CMS068C: histone deacetylase [K06067; EC 3.5.1.98]
- CYME_CMT515C: chromatin assembly factor 1 55 kDa subunit [K10752]
- CYME_CMT601C: similar to transcription factor DP-1 [K04683]
